LPS O-antigen biosynthesis in Faucicola osloensis

Class: Bacterial outer membrane biogenesis. Proteins placed by automatic annotation (unreviewed entries).

Member: dTDP-4-dehydrorhamnose reductase (EC 1.1.1.133). Genes: rfbD_1 (NCTC10465_01083, A0A378Q990)
  dTDP-beta-L-rhamnose + NADP(+) = dTDP-4-dehydro-beta-L-rhamnose + NADPH + H(+) [RHEA:21796]
